EMBL GEMs Caldithrix abyssi DSM 13497 LF13: Purine and Pyrimidine Biosynthesis
Organism: Caldithrix abyssi DSM 13497 LF13
20 reactions and 23 genes.
The model file names no subsystems; reactions are grouped by the subsystem or pathway that their identifiers have in BiGG, VMH, KEGG or MetaCyc, so a group may be only a fragment of its pathway.

1. Adenylosuccinate synthase, EC 6.3.4.4
   L-Aspartate + GTP + IMP -> N6-(1,2-Dicarboxyethyl)-AMP + GDP + 2 H+ + Phosphate  (cytosol)
   Genes: WP_006926928.1

2. Adenylsuccinate lyase, EC 4.3.2.2
   N6-(1,2-Dicarboxyethyl)-AMP <-> AMP + Fumarate  (cytosol)
   Genes: WP_006926920.1

3. Adenylosuccinate lyase, EC 4.3.2.2
   (S)-2-[5-Amino-1-(5-phospho-D-ribosyl)imidazole-4-carboxamido]succinate <-> 5-Amino-1-(5-Phospho-D-ribosyl)imidazole-4-carboxamide + Fumarate  (cytosol)
   Genes: WP_006926920.1

4. Phosphoribosylaminoimidazolecarboxamide formyltransferase, EC 2.1.2.3
   10-Formyltetrahydrofolate + 5-Amino-1-(5-Phospho-D-ribosyl)imidazole-4-carboxamide <-> 5-Formamido-1-(5-phospho-D-ribosyl)imidazole-4-carboxamide + 5,6,7,8-Tetrahydrofolate  (cytosol)
   Genes: WP_006926923.1

5. IMP cyclohydrolase, EC 3.5.4.10
   H2O + IMP <-> 5-Formamido-1-(5-phospho-D-ribosyl)imidazole-4-carboxamide  (cytosol)
   Genes: WP_006926923.1

6. Phosphoribosylglycinamide formyltransferase, EC 2.1.2.2
   10-Formyltetrahydrofolate + N1-(5-Phospho-D-ribosyl)glycinamide <-> N2-Formyl-N1-(5-phospho-D-ribosyl)glycinamide + H+ + 5,6,7,8-Tetrahydrofolate  (cytosol)
   Genes: WP_006926918.1

7. Phosphoribosylformylglycinamidine synthase, EC 6.3.5.3
   ATP + N2-Formyl-N1-(5-phospho-D-ribosyl)glycinamide + L-Glutamine + H2O -> ADP + 2-(Formamido)-N1-(5-phospho-D-ribosyl)acetamidine + L-Glutamate + H+ + Phosphate  (cytosol)
   Genes: WP_006926924.1 and WP_006926926.1

8. Phosphoribosylaminoimidazole synthase, EC 6.3.3.1
   ATP + 2-(Formamido)-N1-(5-phospho-D-ribosyl)acetamidine -> ADP + 5-amino-1-(5-phospho-D-ribosyl)imidazole + 2 H+ + Phosphate  (cytosol)
   Genes: WP_006926927.1

9. Aspartate carbamoyltransferase, EC 2.1.3.2
   L-Aspartate + Carbamoyl phosphate -> N-Carbamoyl-L-aspartate + H+ + Phosphate  (cytosol)
   Genes: WP_006926913.1 or WP_006927990.1 or (WP_006926912.1 and WP_006926913.1)

10. Dihydroorotase, EC 3.5.2.3
   (S)-Dihydroorotate + H2O <-> N-Carbamoyl-L-aspartate + H+  (cytosol)
   Genes: WP_006926916.1 or WP_006927990.1

11. CTP synthase (glutamine), EC 6.3.4.2
   ATP + L-Glutamine + H2O + UTP -> ADP + CTP + L-Glutamate + 2 H+ + Phosphate  (cytosol)
   Genes: WP_006929200.1

12. Dihydoorotic acid dehydrogenase  irreversible, EC 1.3.99.11
   (S)-Dihydroorotate + O2 -> Hydrogen peroxide + Orotate  (cytosol)
   Genes: WP_006926910.1 and WP_006928236.1

13. Orotate phosphoribosyltransferase, EC 2.4.2.10
   Orotidine 5'-phosphate + Diphosphate <-> Orotate + 5-Phospho-alpha-D-ribose 1-diphosphate  (cytosol)
   Genes: WP_081474982.1

14. Glutamine phosphoribosyldiphosphate amidotransferase, EC 2.4.2.14
   L-Glutamine + H2O + 5-Phospho-alpha-D-ribose 1-diphosphate -> L-Glutamate + Diphosphate + 5-Phospho-beta-D-ribosylamine  (cytosol)
   Genes: WP_006926917.1

15. Phosphoribosylglycinamide synthase, EC 6.3.4.13
   ATP + Glycine + 5-Phospho-beta-D-ribosylamine <-> ADP + N1-(5-Phospho-D-ribosyl)glycinamide + H+ + Phosphate  (cytosol)
   Genes: WP_006926919.1

16. IMP dehydrogenase, EC 1.1.1.205
   H2O + IMP + NAD+ -> H+ + NADH + Xanthosine 5'-phosphate  (cytosol)
   Genes: WP_006926930.1 or WP_006929348.1

17. GMP synthase, EC 6.3.5.2
   ATP + Ammonium + Xanthosine 5'-phosphate -> AMP + GMP + 2 H+ + Diphosphate  (cytosol)
   Genes: WP_006926925.1 or WP_006927386.1 or WP_006928235.1

18. GMP synthase, EC 6.3.5.2
   ATP + L-Glutamine + H2O + Xanthosine 5'-phosphate -> AMP + L-Glutamate + GMP + 2 H+ + Diphosphate  (cytosol)
   Genes: WP_006926925.1 or WP_006927386.1 or WP_006928235.1

19. Orotidine-5'-phosphate decarboxylase, EC 4.1.1.23
   H+ + Orotidine 5'-phosphate -> CO2 + UMP  (cytosol)

20. Phosphoribosylaminoimidazolesuccinocarboxamide synthase, EC 6.3.2.6
   5-amino-1-(5-phospho-D-ribosyl)imidazole-4-carboxylate + L-Aspartate + ATP -> (S)-2-[5-Amino-1-(5-phospho-D-ribosyl)imidazole-4-carboxamido]succinate + ADP + H+ + Phosphate  (cytosol)
   Genes: WP_006926921.1